Organism: Anoxybacillus thermarum. Proteins placed by automatic annotation (unreviewed entries).

Sub-pathway: D-ribose 5-phosphate from beta-D-ribopyranose
Step 1 of 2: D-ribose pyranase (EC 5.4.99.62). Genes: rbsD (LH47_02171, A0A0D0RPS8)
  beta-D-ribopyranose = beta-D-ribofuranose [RHEA:25432]
Step 2 of 2: ribokinase (EC 2.7.1.15). Genes: rbsK (LH47_02170, A0A0D0RYI0)
  D-ribose + ATP = D-ribose 5-phosphate + ADP + H(+) [RHEA:13697]

Pathway: D-ribose degradation (carbohydrate metabolism) in Anoxybacillus thermarum.
